Pathway: Biosynthesis of type II polyketide products - Streptomyces galilaeus
KEGG pathway sgal01057
Organism: Streptomyces galilaeus (Prokaryotes > Bacteria > Actinomycetota > Streptomyces)
The steps and any description are KEGG's general ones. This genome's genes are matched to them by orthology.
Class: Metabolism > Metabolism of terpenoids and polyketides

Nogalavinone/aklavinone biosynthesis, deoxynogalonate/deoxyaklanonate => nogalavinone/aklavinone (module M00781, complete in this genome)
Step 1: Deoxynogalonate => Nogalonate. Deoxynogalonate + Oxygen <=> Nogalonate + H2O (R09327, EC 1.13.12.22). Catalysed by deoxynogalonate / 12-deoxyaklanonic acid monooxygenase: CP966_29065.
Step 2: Nogalonate => Methyl nogalonate. Nogalonate + S-Adenosyl-L-methionine <=> Methyl nogalonate + S-Adenosyl-L-homocysteine (R06675, EC 2.1.1.-). Catalysed by O-methyltransferase / aklanonic acid methyltransferase: CP966_29095.
Step 3: Methyl nogalonate <=> Nogalaviketone (R09328, EC 5.5.1.26). Catalysed by nogalonic acid methyl ester cyclase / aklanonic acid methyl ester cyclase: CP966_29100.
Step 4: Nogalaviketone => Nogalavinone. Nogalaviketone + NADPH + H+ <=> Nogalavinone + NADP+ (R09329, EC 1.1.1.-). Catalysed by nogalaviketone/aklaviketone reductase: CP966_29005.
Step 5: New starting compound: 12-Deoxyaklanonic acid => Aklanonate. 12-Deoxyaklanonic acid + Oxygen <=> Aklanonate + H2O (R06679, EC 1.13.12.-). Catalysed by deoxynogalonate / 12-deoxyaklanonic acid monooxygenase: CP966_29065.
Step 6: Aklanonate => Methyl aklanonate. Aklanonate + S-Adenosyl-L-methionine <=> Methyl aklanonate + S-Adenosyl-L-homocysteine (R06680, EC 2.1.1.288). Catalysed by O-methyltransferase / aklanonic acid methyltransferase: CP966_29095.
Step 7: Methyl aklanonate <=> Aklaviketone (R06681, EC 5.5.1.23). Catalysed by nogalonic acid methyl ester cyclase / aklanonic acid methyl ester cyclase: CP966_29100.
Step 8: Aklaviketone => Aklavinone. Aklaviketone + NADPH + H+ <=> Aklavinone + NADP+ (R06682, EC 1.1.1.362). Catalysed by nogalaviketone/aklaviketone reductase: CP966_29005.

Further reactions
  Pretetramid => 6-Methylpretetramide. S-Adenosyl-L-methionine + Pretetramid <=> S-Adenosyl-L-homocysteine + 6-Methylpretetramide (R09189, EC 2.1.1.-). Catalysed by C-methyltransferase: CP966_04280.
  Methyl nogalonate <=> Auraviketone (R06676, EC 5.5.1.23). Catalysed by nogalonic acid methyl ester cyclase / aklanonic acid methyl ester cyclase: CP966_29100.
  Auraviketone => Auramycinone. Auraviketone + NADPH + H+ <=> Auramycinone + NADP+ (R06677, EC 1.1.1.362). Catalysed by nogalaviketone/aklaviketone reductase: CP966_29005.
  Nogalavinone <=> 1-OH-Nogalamycinone (R09330). Catalysed by C-1 hydroxylase: CP966_29130.
  Aklavinone => Aclacinomycin T. Aklavinone + dTDP-beta-L-rhodosamine <=> Aclacinomycin T + dTDP (R09331, EC 2.4.1.326). Catalysed by aklavinone 7-alpha-L-rhodosaminyltransferase: CP966_28995.
  Nonaketamide monocyclic intermediate <=> Nonaketamide tricyclic intermediate (R09188). Catalysed by cyclase: CP966_29015.
  7,9,12-Decaketide intermediate 3 <=> Deoxynogalonate (R09325). Catalysed by cyclase: CP966_29015.
  7,9,12-Decaketide intermediate 6 <=> 12-Deoxyaklanonic acid (R09326). Catalysed by cyclase: CP966_29015.
  7,12-Decaketide intermediate 1 <=> Decaketide tricyclic intermediate (R09350). Catalysed by cyclase: CP966_29015.

Modules complete in this genome
  Nogalavinone/aklavinone biosynthesis, deoxynogalonate/deoxyaklanonate => nogalavinone/aklavinone (M00781)
